Organism: Glaucidium brasilianum. Proteins placed by automatic annotation (unreviewed entries).

Sub-pathway: creatine from L-arginine and glycine
Step 1 of 2: glycine amidinotransferase (EC 2.1.4.1). Genes: Gatm (GLABRA_R11906, A0A7L0RCL1)
  L-arginine + glycine = guanidinoacetate + L-ornithine [RHEA:13201]

Pathway: creatine biosynthesis (amine and polyamine biosynthesis) in Glaucidium brasilianum.
